Homologous recombination - Deinococcus deserti
KEGG pathway ddr03440
Organism: Deinococcus deserti (Prokaryotes > Bacteria > Deinococcota > Deinococcus)
Genes are placed on KEGG's reference pathway by orthology. The organism may not use every step.
Class: Genetic Information Processing > Replication and repair

Homologous recombination (HR) is essential for the accurate repair of DNA double-strand breaks (DSBs), potentially lethal lesions. HR takes place in the late S-G2 phase of the cell cycle and involves the generation of a single-stranded region of DNA, followed by strand invasion, formation of a Holliday junction, DNA synthesis using the intact strand as a template, branch migration and resolution. It is investigated that RecA/Rad51 family proteins play a central role. The breast cancer susceptibility protein Brca2 and the RecQ helicase BLM (Bloom syndrome mutated) are tumor suppressors that maintain genome integrity, at least in part, through HR.

Genes
* Deide_07130: putative single-stranded-DNA-specific exonuclease RecJ [K07462; EC 3.1.-.-]
* ssb (Deide_00120): putative single-stranded DNA-binding protein [K03111]
* recF (Deide_14250): putative DNA replication and repair protein RecF [K03629]
* recO (Deide_13810): putative DNA repair protein RecO (Recombination protein O) [K03584]
* recR (Deide_06340): putative recombination protein RecR [K06187]
* recA (Deide_19450): Protein RecA (recombinase A) [K03553]
* recA (Deide_1p01260): putative recombinase A [K03553]
* recA (Deide_3p00210): putative recombinase A [K03553]
* polA (Deide_15130): putative DNA-directed DNA polymerase (DNA polymerase I) [K02335; EC 2.7.7.7]
* ruvA (Deide_09360): Holliday junction ATP-dependent DNA helicase RuvA [K03550]
* ruvB (Deide_18350): putative Holliday junction ATP-dependent DNA helicase ruvB [K03551; EC 5.6.2.4]
* ruvC (Deide_20630): putative crossover junction endodeoxyribonuclease ruvC (Holliday junction resolvase ruvC) [K01159; EC 3.1.21.10]
* recG (Deide_09960): putative ATP-dependent DNA helicase RecG [K03655; EC 5.6.2.4]
* Deide_14310: putative transcriptional regulator [K03655; EC 5.6.2.4]
* Deide_16210: putative exodeoxyribonuclease V, alpha subunit [K03581; EC 3.1.11.5]
* dnaE (Deide_21950): putative DNA-directed DNA polymerase (DNA polymerase III, alpha subunit) [K02337; EC 2.7.7.7]
* dnaN (Deide_00020): putative DNA-directed DNA polymerase (DNA polymerase III, beta subunit) [K02338; EC 2.7.7.7]
* dnaX (Deide_01610): putative DNA polymerase III, subunits gamma and tau [K02343; EC 2.7.7.7]
* Deide_10170: putative DNA polymerase III, delta subunit [K02340; EC 2.7.7.7]
* Deide_21710: putative DNA-directed DNA polymerase (DNA polymerase III, delta prime subunit) [K02341; EC 2.7.7.7]
* Deide_05970: putative DNA-directed DNA polymerase (DNA polymerase III, subunit) [K02342; EC 2.7.7.7]
* Deide_17790: putative DNA-directed DNA polymerase (DNA polymerase III, epsilon subunit) [K02342; EC 2.7.7.7]
* Deide_00480: putative primosomal protein N (ATP-dependent helicase priA) (Replication factor Y) [K04066; EC 5.6.2.4]
